kaempferol glycoside biosynthesis (Arabidopsis)

Organism: Zea mays Ki3
Source: MaizeGDB_E2P2_Ki3 E2P2 pathway table (computationally predicted pathway/genome database)

Steps:
1. UDP-α-D-glucose + kaempferol => kaempferol-3-glucoside + UDP + H+ (EC 2.4.1.91; RXN1F-461)
   enzyme: flavonol 3-O-glucosyltransferase, encoded by Zm00029ab059490, Zm00029ab059530, Zm00029ab070180, Zm00029ab072730, Zm00029ab078410, Zm00029ab101020, Zm00029ab101680, Zm00029ab101700, Zm00029ab111830, Zm00029ab206160, Zm00029ab208620, Zm00029ab250390, Zm00029ab255680, Zm00029ab258270, Zm00029ab292770, Zm00029ab318520, Zm00029ab319090, Zm00029ab319100, Zm00029ab347840, Zm00029ab402590, Zm00029ab402600, Zm00029ab451400, Zm00029ab451820
2. UDP-α-D-glucose + kaempferol-3-glucoside => H+ + kaempferol 3-O-β-D-glucosyl-(1->2)-glucoside + UDP (EC 2.4.1.239; RXN-8289)
   no enzyme is linked to this step in the database
3. kaempferol 3-O-β-D-glucosyl-(1->2)-glucoside + UDP-β-L-rhamnose => kaempferol 3-O-rhamnosyl(1->2)glucoside-7-O-rhamnoside + UDP (EC 2.4.1; RXN-14009)
   no enzyme is linked to this step in the database
4. kaempferol-3-glucoside + UDP-α-D-glucose => kaempferol-3-gentiobioside + UDP (EC 2.4.1; RXN-13830)
   no enzyme is linked to this step in the database
   follows step 1
5. kaempferol-3-gentiobioside + UDP-β-L-rhamnose => H+ + kaempferol-3-O-gentiobioside-7-O-rhamnoside + UDP (EC 2.4.1; RXN-14008)
   no enzyme is linked to this step in the database
6. UDP-α-D-glucose + kaempferol-3-glucoside => kaempferol 3,7-O-diglucoside + UDP (EC 2.4.1; RXN-8270)
   no enzyme is linked to this step in the database
   follows step 1
7. kaempferol + UDP-β-L-rhamnose => H+ + kaempferol-3-rhamnoside + UDP (EC 2.4.1; RXN1F-474)
   no enzyme is linked to this step in the database
8. UDP-α-D-glucose + kaempferol-3-rhamnoside => kaempferol 3-O-rhamnoside-7-O-glucoside + UDP (EC 2.4.1; RXN-8266)
   no enzyme is linked to this step in the database
9. kaempferol-3-rhamnoside + UDP-β-L-rhamnose => kaempferol-3-rhamnoside-7-rhamnoside + UDP (EC 2.4.1; RXN1F-475)
   no enzyme is linked to this step in the database
   follows step 7
10. kaempferol-3-glucoside + UDP-β-L-rhamnose => kaempferol-3-glucoside-7-rhamnoside + UDP (EC 2.4.1; RXN1F-443)
   no enzyme is linked to this step in the database
   follows step 1
11. UDP-α-D-glucose + kaempferol => H+ + kaempferol 7-O-glucoside + UDP (EC 2.4.1.237; RXN-8263)
   no enzyme is linked to this step in the database

Genes (23): Zm00029ab059490, Zm00029ab059530, Zm00029ab070180, Zm00029ab072730, Zm00029ab078410, Zm00029ab101020, Zm00029ab101680, Zm00029ab101700, Zm00029ab111830, Zm00029ab206160, Zm00029ab208620, Zm00029ab250390, Zm00029ab255680, Zm00029ab258270, Zm00029ab292770, Zm00029ab318520, Zm00029ab319090, Zm00029ab319100, Zm00029ab347840, Zm00029ab402590, Zm00029ab402600, Zm00029ab451400, Zm00029ab451820

Identifier: PWY-5320
Pathway class: Flavonol Biosynthesis
Linked pathways: kaempferol -> flavonol biosynthesis
Evidence in the reference record: experimental
References: PMID 17314094, 12900416, 14697269, 16794327, 15352060, 10973093, 11469580, 16214386, 11960739, 16395586, 9112784, 8528278, 16939316, 10514319, 16097445, 16176136

Summary (from the reference record of this pathway):
General background: Flavonole such as kaempferol (this pathway) and quercetin and their glucosidic derivatives (compare quercetin glycoside biosynthesis (Arabidopsis)) are the major flavonoids found in Arabidopsis thaliana [PMID 10514319] [PMID 16939316]. Metabolic mutants of Arabidopsis were found to express a different profile of flavonols emphasizing the value of metabolic profiling for the exploration of the underlying pathways. The third main flavonol, myricetin bearing three hydroxyl groups on the flavonoid B-ring has not been discovered in Arabidopsis indicating that the corresponding biosynthetic branch does not operate in this plant [PMID 8528278]. The occurrence of the two main flavonols kaempferol and quercetin is predominant in different tissues. Quercetin appears to be the main flavonoid in seeds and kaempferol is more prominent in flowers of Arabidopsis [PMID 9112784] [PMID 8528278]. Beside the glycosylated monomeric flavonols, dimers and oligomers of flavonols have been identified in Arabidopsis which again accumulate in a spatially and temporally controlled manner that is dependent of seed development and maturation of seeds [PMID 16395586]. The biological function of flavonoids including flavonols such as UV-protection, defense and resistance against biological and non-biological agents and interacting with plant hormones [PMID 11960739] has been investigated in depth. However, flavonols also have a significant impact on human health as that they are an important component of the daily diet. Flavonols are involved in the prevention of cancer and cardiovascular diseases that have attracted researchers to reveal the causal molecular principles (e.g. [PMID 16176136] [PMID 16097445]. About the pathway: Glycosylation is one of the most widespread modifications of plant secondary metabolites that can alter properties and functions of the modified compound [PMID 16214386]. The variety of glycosyltransferases and their substrate specificity is impressive and has been reviewed in several papers [PMID 11469580] [PMID 10973093]. 120 putative UDP-glucose: glycosyltransferases alone have been predicted from the genome of Arabidopsis but for only a few their molecular function has been verified experimentally[PMID 16214386]. The glycosyltransferases acting in Arabidopsis thaliana have been demonstrated to preferentially transport sugars to the 3-OH and 7-OH position of the C and the A-ring of the flavonol, respectively. The regioselectivity of 91 recombinant glycosyltransferase enzymes in Arabidopsis has been investigated displaying the in vitro range of monoglucosylated (3-O-, 7-O-, 3'-O-, 4'-O-monoglucosides) and diglucosylated (3,7-di-O-glucoside, 7,3'-di-O-glucoside) flavonols [PMID 15352060]. The enzymes catalyzing the 3-O and 7-O-glucosylation have been purified from Arabidopsis [PMID 16794327] [PMID 14697269]. Quercetin and kaempferol-3-rhamnoside [PMID 12900416] as well as their 7-O-rhamnosylated derivatives [PMID 17314094] are the most abundant flavonols reported and the corresponding enzymes have been purified and characterized via functional genomic approaches just recently. The kaempferol biosynthesis as displayed reflects the currently known enzymatic steps and the results of metabolic profiling [PMID 16939316] [PMID 16395586] but some of the enzymes catalyzing the formation of the gentiobioside or the prevalent kaempferol 3-O-rhamnoside-7-O-rhamnoside remain to be characterized.
